Organism: Pseudokineococcus marinus. Proteins placed by automatic annotation (unreviewed entries).

Member: aconitate hydratase (EC 4.2.1.3). Genes: HLB09_13085 (A0A849BR66)
  citrate = D-threo-isocitrate [RHEA:10336]
Member: 3-isopropylmalate dehydratase (EC 4.2.1.33). Genes: leuC (HLB09_06645, A0A849BN48)
  (2R,3S)-3-isopropylmalate = (2S)-2-isopropylmalate [RHEA:32287]

Pathway: propanoate degradation (organic acid metabolism) in Pseudokineococcus marinus.
